L-valine biosynthesis in Fusarium oligoseptatum

Class: Amino-acid biosynthesis. Proteins placed by automatic annotation (unreviewed entries).

Sub-pathway: L-valine from pyruvate
Step 1 of 4: acetolactate synthase (EC 2.2.1.6). Genes: CEP52_009737 (A0A428TBS1), CEP52_003864 (A0A428U6R8)
  2 pyruvate + H(+) = (2S)-2-acetolactate + CO2 [RHEA:25249]
Step 2 of 4: ketol-acid reductoisomerase (NADP(+)) (EC 1.1.1.86); ketol-acid reductoisomerase [NAD(P)(+)] (EC 1.1.1.383). Genes: CEP52_009900 (A0A428TAP1)
  (2R)-2,3-dihydroxy-3-methylbutanoate + NADP(+) = (2S)-2-acetolactate + NADPH + H(+) [RHEA:22068]
  (2R,3R)-2,3-dihydroxy-3-methylpentanoate + NADP(+) = (S)-2-ethyl-2-hydroxy-3-oxobutanoate + NADPH + H(+) [RHEA:13493]
Step 3 of 4: dihydroxy-acid dehydratase (EC 4.2.1.9). Genes: CEP52_005364 (A0A428TYK0), CEP52_005029 (A0A428U0L1)
  (2R)-2,3-dihydroxy-3-methylbutanoate = 3-methyl-2-oxobutanoate + H2O [RHEA:24809]
  (2R,3R)-2,3-dihydroxy-3-methylpentanoate = (S)-3-methyl-2-oxopentanoate + H2O [RHEA:27694]

Not placed at a step:
Other members. Genes: CEP52_010267 (A0A428T930)
